One subsystem of EMBL GEMs Planomicrobium okeanokoites Marseille P2029, a genome-scale metabolic model of Planomicrobium okeanokoites Marseille P2029: 26 reactions and 21 genes.
The model file names no subsystems; reactions are grouped by the subsystem or pathway that their identifiers have in BiGG, VMH, KEGG or MetaCyc, so a group may be only a fragment of its pathway.

1. Acetylornithine deacetylase, EC 3.5.1.16
   N2-Acetyl-L-ornithine + H2O => Acetate + Ornithine  (cytosol)
   Genes: WP_084242298.1

2. Ornithine transaminase, EC 2.6.1.13
   2-Oxoglutarate + Ornithine => L-Glutamate + L-Glutamate 5-semialdehyde  (cytosol)
   Genes: WP_084242464.1

3. L-glutamate 5-semialdehyde dehydratase (spontaneous)
   L-Glutamate 5-semialdehyde => 1-Pyrroline-5-carboxylate + H+ + H2O  (cytosol)
   Genes: none (spontaneous)

4. 1-pyrroline-5-carboxylate dehydrogenase, EC 1.5.1.12
   1-Pyrroline-5-carboxylate + 2 H2O + NAD+ => L-Glutamate + H+ + NADH  (cytosol)
   Genes: WP_084242465.1

5. N-acetylglutamate synthase, EC 2.3.1.1
   Acetyl-CoA + L-Glutamate => N-Acetyl-L-glutamate + CoA + H+  (cytosol)

6. Acetylornithine transaminase, EC 2.6.1.11
   N2-Acetyl-L-ornithine + 2-Oxoglutarate <=> N-Acetyl-L-glutamate 5-semialdehyde + L-Glutamate  (cytosol)

7. N-acetylornithine deacetylase
   N-Acetyl-L-glutamate 5-semialdehyde + H2O => Acetate + L-Glutamate 5-semialdehyde  (cytosol)
   Genes: WP_084242298.1

8. Glutamate 5-kinase, EC 2.7.2.11
   ATP + L-Glutamate => ADP + L-Glutamate 5-phosphate  (cytosol)
   Genes: WP_084243497.1

9. Glutamate-5-semialdehyde dehydrogenase, EC 1.2.1.41
   L-Glutamate 5-phosphate + H+ + NADPH => L-Glutamate 5-semialdehyde + NADP+ + Phosphate  (cytosol)
   Genes: WP_084243498.1

10. 2-keto-4-methylthiobutyrate transamination, EC 2.6.1.5, 2.6.1.57
   L-Glutamate + 2-keto-4-methylthiobutyrate => 2-Oxoglutarate + L-Methionine  (cytosol)
   Genes: WP_084244716.1

11. Putrescine Transaminase, EC 2.6.1.82
   2-Oxoglutarate + Putrescine => 4-Aminobutanal + L-Glutamate  (cytosol)

12. Pyrroline-5-carboxylate reductase, EC 1.5.1.2
   1-Pyrroline-5-carboxylate + 2 H+ + NADPH => NADP+ + L-Proline  (cytosol)
   Genes: WP_084245990.1

13. Proline dehydrogenase, EC 1.5.99.8
   FAD + L-Proline => 1-Pyrroline-5-carboxylate + FADH2 + H+  (cytosol)
   Genes: WP_084243238.1

14. Adenosylmethionine decarboxylase, EC 4.1.1.50
   S-Adenosyl-L-methionine + H+ => S-Adenosylmethioninamine + CO2  (cytosol)
   Genes: WP_084246447.1

15. Spermidine synthase, EC 2.5.1.16
   S-Adenosylmethioninamine + Putrescine => 5-Methylthioadenosine + H+ + Spermidine  (cytosol)
   Genes: WP_084244170.1

16. Methylthioadenosine nucleosidase, EC 3.2.2.9
   5-Methylthioadenosine + H2O => 5-Methylthio-D-ribose + Adenine  (cytosol)
   Genes: WP_084246203.1

17. 5-methylthioribose kinase, EC 2.7.1.100
   5-Methylthio-D-ribose + ATP => ADP + H+ + 5-Methylthio-5-deoxy-D-ribose 1-phosphate  (cytosol)
   Genes: WP_084243510.1

18. 5-methylthioribose-1-phosphate isomerase, EC 5.3.1.23
   5-Methylthio-5-deoxy-D-ribose 1-phosphate <=> 5-Methylthio-5-deoxy-D-ribulose 1-phosphate  (cytosol)
   Genes: WP_084243511.1

19. 5-Methylthio-5-deoxy-D-ribulose 1-phosphate dehydratase, EC 4.2.1.109
   5-Methylthio-5-deoxy-D-ribulose 1-phosphate => H2O + 2,3-diketo-5-methylthio-1-phosphopentane  (cytosol)
   Genes: WP_084246670.1

20. Argininosuccinate synthase, EC 6.3.4.5
   L-Aspartate + ATP + L-Citrulline => AMP + N(omega)-(L-Arginino)succinate + H+ + Diphosphate  (cytosol)
   Genes: WP_084245986.1

21. Argininosuccinate lyase, EC 4.3.2.1
   N(omega)-(L-Arginino)succinate <=> L-Arginine + Fumarate  (cytosol)
   Genes: WP_084245984.1

22. Arginine decarboxylase, EC 4.1.1.19
   L-Arginine + H+ => Agmatine + CO2  (cytosol)
   Genes: WP_084244897.1

23. Agmatinase, EC 3.5.3.11
   Agmatine + H2O => Putrescine + Urea  (cytosol)
   Genes: WP_084244172.1

24. Carbamoyl-phosphate synthase (glutamine-hydrolysing), EC 6.3.5.5
   2 ATP + L-Glutamine + H2O + Bicarbonate => 2 ADP + Carbamoyl phosphate + L-Glutamate + 2 H+ + Phosphate  (cytosol)
   Genes: WP_084245026.1 and WP_084245028.1

25. Succinate-semialdehyde dehydrogenase (NAD), EC 1.2.1.24
   H2O + NAD+ + Succinic semialdehyde => 2 H+ + NADH + Succinate  (cytosol)
   Genes: WP_084244613.1

26. Succinate-semialdehyde dehydrogenase (NADP), EC 1.2.1.79
   H2O + NADP+ + Succinic semialdehyde => 2 H+ + NADPH + Succinate  (cytosol)
   Genes: WP_084244613.1

Genes: WP_084242298.1, WP_084246447.1, WP_084244172.1, WP_084244897.1, WP_084245984.1, WP_084245986.1, WP_084245026.1, WP_084245028.1, WP_084243498.1, WP_084243497.1, WP_084246670.1, WP_084246203.1, WP_084243511.1, WP_084243510.1, WP_084242464.1, WP_084242465.1, WP_084245990.1, WP_084243238.1, WP_084244170.1, WP_084244613.1, WP_084244716.1

Subsystem: Arginine and proline metabolism